MapMan bin: Amino acid metabolism > degradation > branched-chain amino acid > branched-chain alpha-keto acid dehydrogenase complex > dihydrolipoamide dehydrogenase component E3
Species: Avicennia marina
Database: MapMan bin assignment (PLAZA 5.0)
Identifier: 4.2.7.2.3
Parent bin: Amino acid metabolism > degradation > branched-chain amino acid > branched-chain alpha-keto acid dehydrogenase complex

Genes assigned to this bin (1):
- MSTRG.21750
